Pathway: Streptomycin biosynthesis - Planococcus plakortidis
KEGG pathway ppla00521
Organism: Planococcus plakortidis (Prokaryotes > Bacteria > Bacilli > Planococcus)
Derived from the reference map by orthology, which does not show that the pathway is active here.
Class: Metabolism > Biosynthesis of other secondary metabolites

[Reactions]
- dTDP-glucose => dTDP-4-oxo-6-deoxy-D-glucose. dTDP-glucose <=> dTDP-4-oxo-6-deoxy-D-glucose + H2O (R06513, EC 4.2.1.46). Catalysed by dTDP-glucose 4,6-dehydratase: BBI15_07600.
- D-Glucose 1-phosphate <=> D-Glucose 6-phosphate (R08639, EC 5.4.2.2). Catalysed by phosphoglucomutase: BBI15_00870.
- 1D-myo-Inositol 3-phosphate => myo-Inositol. 1D-myo-Inositol 3-phosphate + H2O <=> myo-Inositol + Orthophosphate (R01187, EC 3.1.3.25). Catalysed by myo-inositol-1(or 4)-monophosphatase: BBI15_05845.
- D-Glucose => D-Glucose 6-phosphate. ATP + D-Glucose <=> ADP + D-Glucose 6-phosphate (R00299, EC 2.7.1.2). Catalysed by glucokinase: BBI15_00095.
